Organism: Cucumis melo
Source: MuskmelonCyc enzyme list, placed on PMN pathways by enzyme name (computationally predicted pathway/genome database)

Steps:
1. gibberellin A12 + 2-oxoglutarate + dioxygen => gibberellin A14 + succinate + CO2 (EC 1.14.11)
   no enzyme is linked to this step in the database
2. gibberellin A14 + dioxygen + 2-oxoglutarate => gibberellin A37 + CO2 + succinate (EC 1.14.11)
   enzyme: (gibberellin-14), 2-oxoglutarate:oxygen oxidoreductase, encoded by MELO3C021211.2
3. gibberellin A15 (open lactone form) + 2-oxoglutarate + dioxygen => gibberellin A37 + succinate + CO2 (EC 1.14.11)
   no enzyme is linked to this step in the database
4. gibberellin A37 + 2-oxoglutarate + dioxygen => gibberellin A36 + succinate + CO2 + H2O (EC 1.14.11)
   no enzyme is linked to this step in the database
   follows step 2
5. gibberellin A36 + dioxygen + 2-oxoglutarate + NADP+ => gibberellin A4 + succinate + 2 CO2 + NADPH (EC 1.14.11)
   enzyme: (gibberellin-36), 2-oxoglutarate:oxygen oxidoreductase, encoded by MELO3C021211.2

Genes (1): MELO3C021211.2

The pathway described above is: gibberellin biosynthesis II (early C-3 hydroxylation)

Identifier: PWY-5036
Pathway class: Gibberellin biosynthesis
Linked pathways: gibberellin A15 (open lactone form) -> gibberellin biosynthesis I (non C-3, non C-13 hydroxylation); gibberellin A12 -> GA12 biosynthesis
Evidence in the reference record: experimental
References: PMID 2236013

Summary (from the reference record of this pathway):
General information: At the time of this review, 136 fully characterized gibberellins (starting with GA1 [PMID 5638147]) have been identified in more than a hundred vascular plant species, seven bacteria and seven fungi [PMID 11986764]. Of these gibberellins only a few have biological activity. Many of the GAs identified early in the history of the discovery of these hormones are the ones which possess the highest biological activity. These include GA1, GA3, GA4, GA5, GA6 and GA7. GA1 is the most active GA for stem elongation in Zea mays and Pisum sativum, while GA4 is the most active GA in Cucurbitaceae and in Arabidopsis thaliana. GA3 (gibberellic acid), on the other hand, has been identified in more than 40 plants and is the major GA in the fungus Gibberella fujikuroi. GA3 is used commercially to promote seed germination, stem elongation and fruit growth. In Lolium, GA5 and GA6 have been shown to enhance flowering, whilst GA1 and GA4 enhanced stem elongation [PMID 12475622]. Gibberellins are diterpenes which, in higher plants, are synthesized in the plastids from glyceraldehyde-3-phosphate and pyruvate via the isopentenyl diphosphate (IPP). They all have either 19 or 20 carbon units grouped into either four or five ring systems (see C20 skeleton and C19 skeleton, respectively). The fifth ring is a lactone ring. GAs containing a tetracyclic ent-gibberellane structure (C20 skeleton) are called C20-GAs, whereas GAs containing a pentacyclic 20-nor-ent-gibberellane structure (C19 skeleton) are called C19-GAs. C20-GAs do not usually have biological activity but can be metabolized to active C19-GAs (note that not all C19-GAs are bioactive). Gibberellins are believed to be synthesized in young tissues of the shoot and also the developing seed. It is uncertain whether young root tissues also produce gibberellins. There is also some evidence that leaves may be the source of some biosynthesis. Active gibberellins show many physiological effects, each depending on the type of gibberellin present as well as the species of plant. Some of the physiological processes stimulated by gibberellins are: i) stimulation of stem elongation by stimulating cell division and elongation, ii) stimulation of bolting/flowering in response to long days, iii) interruption of seed dormancy in plants requiring stratification or light to induce germination, iv) stimulation of enzyme production (α-amylases) in germinating cereal grains for mobilization of seed reserves, v) induction of maleness in dioecious flowers (sex expression), vi) parthenocarpic (seedless) fruit development, and vii) delay of senescence in leaves and citrus fruits. Certain commercial chemicals which are used to stunt growth do so in part because they block the synthesis of gibberellins. Some of these chemicals are phosphon D, amo-1618, cycocel, ancymidol and paclobutrazol (more inhibitors of GA biosynthesis can be found in ). During active growth, the plant will maintain gibberellin homeostasis by metabolizing most gibberellins by rapid hydroxylation to inactive conjugates. Active gibberellin A3 is degraded much slower which helps to explain the symptoms observed in the disease bakanae caused by the rice pathogen Gibberella fujikuroi. This pathogen produces large amounts of GA3 which it secretes. Inactive conjugates might be stored or translocated via the phloem and xylem before their release (activation) at the proper time and in the proper tissue. This pathway: GA12, the first true gibberellin is synthesized in plastids (see GA12 biosynthesis). It is then further oxidized in the cytosol to a wide range of gibberellins. Depending on the sequence of hydroxylation at the 3β- and 13-positions, parallel pathways branch from GA12 to the C19-GAs, the number and prevalence of these branch pathways varying from species to species. The presence of the early C3-hydroxylation branch pathway, a pathway originating from GA12 and leading to the hydroxylated C19 GA4 via formation of GA14 has been demonstrated in particular in the developing seedlings and endosperm of the pumpkin Cucurbita maxima [PMID 6126862, 9286114]. It was also shown that GA15 could be the subject of C3-hydroxylation, thereby linking the C-3 hydroxylation pathway to the gibberellin biosynthesis I (non C-3, non C-13 hydroxylation). Enzymes: The reactions of this pathway are catalyzed by 2-oxoglutarate-dependent dioxygenases. The first enzyme, gibberellin 3β-hydroxylase catalyzes the hydroxylation of the C-3 carbon of GA12 or GA15. These enzymes generally have broad spectrum of substrates and do not therefore specifically catalyze the early C-3 hydroxylation but also the 3β-hydroxylation reactions of late C-3 hydroxylation pathways. (Note: one pumpkin enzyme encoded by G-9087, however, was shown to specifically catalyze the late C-3 hydroxylation of GA9 to GA4). Gibberellin 20-oxidase, catalyzes the removal of C-20, thereby forming the C19-skeleton in GA4. This enzyme performs the sequential oxidation of C-20 to the alcohol and aldehyde, followed by the removal of the C atom through formation of the 4, 10-lactone ring. The alcohol intermediates (GA15 and GA37) must be in their open lactone form (free alcohol) to be catalyzed by the enzyme. Those gibberellins are however extracted from plants in their closed δ-lactone form (gibberellin A15 (closed lactone form) and gibberellin A37 (closed lactone form)) which is no longer oxidized by GA20-oxidases. Although it is not certain whether this form occurs naturally in planta or is an artifact of the extraction procedure, it is interesting to note that spinach cell-free extracts contain an enzyme able to catalyze the conversion of the δ-lactone form to some free alcohol forms.
